Organism: Capsicum annuum
Source: MapMan bin assignment (PLAZA 5.0)

F-type (1):
CAN.G1921.8

Plastidial (1):
CAN.G311.75

H-type (10):
CAN.G119.9, CAN.G206.107, CAN.G27.19, CAN.G27.21, CAN.G30.5, CAN.G358.20, CAN.G569.62, CAN.G698.1, CAN.G843.43, CAN.G851.34

O-type (1):
CAN.G1299.10

X-type (1):
CAN.G282.48

Atypical (6):
CAN.G52.15, CAN.G128.66, CAN.G587.7, CAN.G51.1, CAN.G837.32, CAN.G1389.7

Y-type (1):
CAN.G1215.9

Z-type (1):
CAN.G1045.19

Nucleoredoxin (3):
CAN.G682.6, CAN.G311.63, CAN.G203.52

Plastidial (2):
CAN.G321.39 CAN.G960.9

MapMan bin: Redox homeostasis > thiol-based redox regulation > thioredoxin activities
Identifier: 10.4.3
Parent bin: Redox homeostasis > thiol-based redox regulation
Child terms with annotated genes: Redox homeostasis > thiol-based redox regulation > thioredoxin activities > F-type thioredoxin (1); Redox homeostasis > thiol-based redox regulation > thioredoxin activities > plastidial thioredoxin (CDSP32) (1); Redox homeostasis > thiol-based redox regulation > thioredoxin activities > H-type thioredoxin (10); Redox homeostasis > thiol-based redox regulation > thioredoxin activities > O-type thioredoxin (1); Redox homeostasis > thiol-based redox regulation > thioredoxin activities > X-type thioredoxin (1); Redox homeostasis > thiol-based redox regulation > thioredoxin activities > atypical thioredoxin (ACHT) (6); Redox homeostasis > thiol-based redox regulation > thioredoxin activities > Y-type thioredoxin (1); Redox homeostasis > thiol-based redox regulation > thioredoxin activities > Z-type thioredoxin (1); Redox homeostasis > thiol-based redox regulation > thioredoxin activities > nucleoredoxin (3); Redox homeostasis > thiol-based redox regulation > thioredoxin activities > plastidial thioredoxin (WCRKC) (2)
